Starch and sucrose metabolism - Polynucleobacter yangtzensis
KEGG pathway pyt00500
Organism: Polynucleobacter yangtzensis (Prokaryotes > Bacteria > Betaproteobacteria > Polynucleobacter)
Derived from the reference map by orthology, which does not show that the pathway is active here.
Class: Metabolism > Carbohydrate metabolism

## Reactions
* D-Glucose 1-phosphate => UDP-glucose. UTP + D-Glucose 1-phosphate <=> Diphosphate + UDP-glucose (R00289, EC 2.7.7.9). Catalysed by UTP--glucose-1-phosphate uridylyltransferase: galU-1 (PKF023_15670).
* D-Glucose 1-phosphate <=> D-Glucose 6-phosphate (R08639, EC 5.4.2.2). Catalysed by phosphomannomutase / phosphoglucomutase: pgm (PKF023_10920).
* D-Glucose 6-phosphate <=> D-Fructose 6-phosphate (R00771, EC 5.3.1.9). Catalysed by glucose-6-phosphate isomerase: pgi1 (PKF023_10910).
